(R)-mevalonate degradation in Lacticaseibacillus paracasei ATCC 334

Class: Metabolic intermediate metabolism. Proteins placed by automatic annotation (unreviewed entries).

Sub-pathway: (S)-3-hydroxy-3-methylglutaryl-CoA from (R)-mevalonate
Step 1 of 1: hydroxymethylglutaryl-CoA reductase (EC 1.1.1.88). Genes: LSEI_1786 (Q037R5)
  (R)-mevalonate + 2 NAD(+) + CoA = (3S)-3-hydroxy-3-methylglutaryl-CoA + 2 NADH + 2 H(+) [RHEA:14833]
